Organism: Desulfosporosinus lacus DSM 15449. Proteins placed by automatic annotation (unreviewed entries).

Other members. Genes: SAMN02746098_01300 (A0A1M5VCS9), SAMN02746098_01303 (A0A1M5VCW3), SAMN02746098_01304 (A0A1M5VDZ3)

Pathway: Fe-Mo cofactor biosynthesis (cofactor biosynthesis) in Desulfosporosinus lacus DSM 15449.
